mannitol biosynthesis

Organism: Ricinus communis
Source: CastorbeanCyc enzyme list, placed on PMN pathways by enzyme name (computationally predicted pathway/genome database)

Identifier: PWY-3881
Pathway class: Alditol Biosynthesis
Evidence in the reference record: computational

Summary (from the reference record of this pathway):
Mannitol, a six carbon polyol, is the most widely distributed sugar alcohol in nature and has been reported in more than 100 species of vascular plants. Mannitol is known as a 'compatible solute' because its accumulation does not interfere with normal metabolism. High compatible solute concentrations prevent loss of water or balance salt accumulation; however protection may also occur at concentrations too low for significant osmotic effects. It has been suggested that sugar alcohols, because of their water-like hydroxyl groups, may mimic the structure of water and maintain an artificial sphere of hydration around macromolecules. They have also been postulated as scavengers of activated oxygen species preventing peroxidation of lipids and resulting cell damage. In plants, mannitol comprises a significant portion of the soluble carbohydrates in many species. Mannitol synthesis occurs simultaneously with either sucrose synthesis or with raffinose saccharide synthesis. To date no plants have been found that only produce mannitol. Mannitol is a major photosynthetic product and form of transportable carbohydrate comprising 10 to 60% of the soluble carbohydrates. Additionally, mannitol-producing plants exhibit a high degree of salt tolerance. In higher plants, mannitol biosynthesis occurs via the isomerization of fructose-6-phosphate to mannose-6-phosphate which is in turn converted to mannitol-1-phosphate by the NADPH-dependent mannose-6-phosphate reductase, M6PR. The final step of conversion of mannitol-1-phosphate to mannitol is irreversible. Interestingly, transgenic Arabidopsis plants overexpressing Apium graveolens M6PR were shown to produce mannitol but also a mannitol-derivative: 1-O-β-D-glucopyranosyl-D-mannitol (GPM), one of two constituents of the industrial sweetener isomalt. Incidentally, these transgenic plants were also shown to have increased salt-tolerance without any observed phenotypical defects.

Steps:
1. β-D-fructofuranose 6-phosphate <=> D-mannopyranose 6-phosphate (EC 5.3.1.8; MANNPISOM-RXN)
   enzyme: mannose-6-phosphate isomerase, encoded by 29980.T000001, 30066.T000012
2. D-mannopyranose 6-phosphate + NADPH + H+ => NADP+ + D-mannitol 1-phosphate (EC 1.1.1.224; MANNOSE-6-PHOSPHATE-6-REDUCTASE-RXN)
   enzyme: mannose 6-phosphate reductase, encoded by 30131.T000292
3. H2O + D-mannitol 1-phosphate => phosphate + D-mannitol (EC 3.1.3.22; MANNITOL-1-PHOSPHATASE-RXN)
   enzyme: mannitol-1-phosphatase, encoded by 30147.T000088

Genes (4): 29980.T000001, 30066.T000012, 30131.T000292, 30147.T000088
